A KEGG organism pathway
Organism: Salinimonas marina (Prokaryotes > Bacteria > other Gammaproteobacteria > Salinimonas)
Genes are placed on KEGG's reference pathway by orthology. The organism may not use every step.
Only part of this genome's gene assignments is listed here.

Reaction sequence 1
1. L-Aspartate => Iminoaspartate. L-Aspartate + Oxygen <=> Iminoaspartate + Hydrogen peroxide (R00481, EC 1.4.3.16). Catalysed by L-aspartate oxidase: nadB (IT774_04910).
2. Iminoaspartate => Quinolinate. Quinolinate + 2 H2O + Orthophosphate <=> Iminoaspartate + Glycerone phosphate (R04292, EC 2.5.1.72). Catalysed by quinolinate synthase: nadA (IT774_11260).
3. Quinolinate => Nicotinate D-ribonucleotide. Nicotinate D-ribonucleotide + Diphosphate + CO2 <=> Quinolinate + 5-Phospho-alpha-D-ribose 1-diphosphate (R03348, EC 2.4.2.19). Catalysed by nicotinate-nucleotide pyrophosphorylase (carboxylating): nadC (IT774_03635).
4. Nicotinate D-ribonucleotide <=> Deamino-NAD+. ATP + Nicotinate D-ribonucleotide <=> Diphosphate + Deamino-NAD+ (R03005, EC 2.7.7.18). Catalysed by nicotinate-nucleotide adenylyltransferase: nadD (IT774_08955).
5. Deamino-NAD+ => NAD+. ATP + Deamino-NAD+ + Ammonia <=> AMP + Diphosphate + NAD+ (R00189, EC 6.3.1.5). Catalysed by NAD+ synthase: nadE (IT774_04875). Alternatively: ATP + Deamino-NAD+ + L-Glutamine + H2O <=> AMP + Diphosphate + NAD+ + L-Glutamate (R00257, EC 6.3.5.1). Catalysed by NAD+ synthase (glutamine-hydrolysing): IT774_02795.

Further reactions
* Succinate semialdehyde => Succinate. Succinate semialdehyde + NAD+ + H2O <=> Succinate + NADH + H+ (R00713, EC 1.2.1.16). Catalysed by succinate-semialdehyde dehydrogenase / glutarate-semialdehyde dehydrogenase: IT774_16065.
* Succinate semialdehyde => Succinate. Succinate semialdehyde + NADP+ + H2O <=> Succinate + NADPH + H+ (R00714, EC 1.2.1.16, 1.2.1.79). Catalysed by succinate-semialdehyde dehydrogenase / glutarate-semialdehyde dehydrogenase: IT774_16065.
* Nicotinate D-ribonucleotide => Nicotinate D-ribonucleoside. Nicotinate D-ribonucleotide + H2O <=> Nicotinate D-ribonucleoside + Orthophosphate (R03346, EC 3.1.3.5). Catalysed by 5'/3'-nucleotidase: surE (IT774_14635).
* Deamino-NAD+ => Nicotinate D-ribonucleotide. Deamino-NAD+ + H2O <=> AMP + Nicotinate D-ribonucleotide (R03004, EC 3.6.1.22, 3.6.1.9). Catalysed by NAD+ diphosphatase: nudC (IT774_01045); nucleoside triphosphate diphosphatase: mazG (IT774_13815).
* NAD+ => Nicotinamide D-ribonucleotide. NAD+ + H2O <=> AMP + Nicotinamide D-ribonucleotide (R00103, EC 3.6.1.22, 3.6.1.9). Catalysed by NAD+ diphosphatase: nudC; nucleoside triphosphate diphosphatase: mazG.
* Nicotinamide D-ribonucleotide <=> NAD+. ATP + Nicotinamide D-ribonucleotide <=> Diphosphate + NAD+ (R00137, EC 2.7.7.18). Catalysed by nicotinate-nucleotide adenylyltransferase: nadD.
* NAD+ => NADP+. ATP + NAD+ <=> ADP + NADP+ (R00104, EC 2.7.1.23). Catalysed by NAD+ kinase: nadK (IT774_10725).
* NAD+ => Nicotinamide. NAD+ + Histone N6-acetyl-L-lysine + H2O <=> Nicotinamide + Histone-L-lysine + O-Acetyl-ADP-ribose + H+ (R10633, EC 2.3.1.286). Catalysed by NAD-dependent protein deacetylase/lipoamidase: cobB (IT774_07785).
* NAD+ => Nicotinamide. NAD+ + Protein N6-acetyl-L-lysine + H2O <=> Nicotinamide + Protein lysine + O-Acetyl-ADP-ribose + H+ (R10634, EC 2.3.1.286). Catalysed by NAD-dependent protein deacetylase/lipoamidase: cobB.
* Nicotinamide D-ribonucleotide => Nicotinate D-ribonucleotide. Nicotinamide D-ribonucleotide + H2O <=> Nicotinate D-ribonucleotide + Ammonia (R02322, EC 3.5.1.42). Catalysed by nicotinamide-nucleotide amidase: IT774_13035.
* Nicotinamide D-ribonucleotide => Nicotinamide-beta-riboside. Nicotinamide D-ribonucleotide + H2O <=> Nicotinamide-beta-riboside + Orthophosphate (R02323, EC 3.1.3.5). Catalysed by 5'/3'-nucleotidase: surE.

This pathway is Nicotinate and nicotinamide metabolism - Salinimonas marina.
KEGG pathway smaa00760
Class: Metabolism > Metabolism of cofactors and vitamins

Modules complete in this genome
* NAD biosynthesis, aspartate => quinolinate => NAD (M00115)
